MapMan bin: Photosynthesis > photophosphorylation > cytochrome b6/f complex > assembly > assembly factor (DAC)
Species: Oryza sativa ssp. indica
Database: MapMan bin assignment (PLAZA 5.0)
Identifier: 1.1.2.9.6
Parent bin: Photosynthesis > photophosphorylation > cytochrome b6/f complex > assembly

Genes assigned to this bin (1):
- OsR498G0102166000.01
